IMP biosynthesis via de novo pathway in Bdellovibrio bacteriovorus HD100

Class: Purine metabolism. Proteins placed by automatic annotation (unreviewed entries).

Sub-pathway: 5-amino-1-(5-phospho-D-ribosyl)imidazole-4-carboxamide from 5-amino-1-(5-phospho-D-ribosyl)imidazole-4-carboxylate
Step 1 of 2: phosphoribosylaminoimidazolesuccinocarboxamide synthase (EC 6.3.2.6). Genes: Bd3007 (Q6MIY7)
  5-amino-1-(5-phospho-D-ribosyl)imidazole-4-carboxylate + L-aspartate + ATP = (2S)-2-[5-amino-1-(5-phospho-beta-D-ribosyl)imidazole-4-carboxamido]succinate + ADP + phosphate + 2 H(+) [RHEA:22628]
Step 2 of 2: adenylosuccinate lyase (EC 4.3.2.2). Genes: purB (Bd1949, Q6MLQ8)
  N(6)-(1,2-dicarboxyethyl)-AMP = fumarate + AMP [RHEA:16853]
  (2S)-2-[5-amino-1-(5-phospho-beta-D-ribosyl)imidazole-4-carboxamido]succinate = 5-amino-1-(5-phospho-beta-D-ribosyl)imidazole-4-carboxamide + fumarate [RHEA:23920]

Sub-pathway: IMP from 5-formamido-1-(5-phospho-D-ribosyl)imidazole-4-carboxamide
Step 1 of 1: IMP cyclohydrolase (EC 3.5.4.10); phosphoribosylaminoimidazolecarboxamide formyltransferase (EC 2.1.2.3). Genes: purH (Bd3002, Q6MIZ2)
  IMP + H2O = 5-formamido-1-(5-phospho-D-ribosyl)imidazole-4-carboxamide [RHEA:18445]
  (6R)-10-formyltetrahydrofolate + 5-amino-1-(5-phospho-beta-D-ribosyl)imidazole-4-carboxamide = 5-formamido-1-(5-phospho-D-ribosyl)imidazole-4-carboxamide + (6S)-5,6,7,8-tetrahydrofolate [RHEA:22192]

Sub-pathway: N(1)-(5-phospho-D-ribosyl)glycinamide from 5-phospho-alpha-D-ribose 1-diphosphate
Step 1 of 2: amidophosphoribosyltransferase (EC 2.4.2.14). Genes: purF (Bd3009, Q6MIY5)
  5-phospho-beta-D-ribosylamine + L-glutamate + diphosphate = 5-phospho-alpha-D-ribose 1-diphosphate + L-glutamine + H2O [RHEA:14905]

Sub-pathway: N(2)-formyl-N(1)-(5-phospho-D-ribosyl)glycinamide from N(1)-(5-phospho-D-ribosyl)glycinamide (10-formyl THF route)
Step 1 of 1: phosphoribosylglycinamide formyltransferase 1 (EC 2.1.2.2). Genes: purN (Bd3005, Q6MIY9)
  N(1)-(5-phospho-beta-D-ribosyl)glycinamide + (6R)-10-formyltetrahydrofolate = N(2)-formyl-N(1)-(5-phospho-beta-D-ribosyl)glycinamide + (6S)-5,6,7,8-tetrahydrofolate + H(+) [RHEA:15053]

Sub-pathway: 5-amino-1-(5-phospho-D-ribosyl)imidazole from N(2)-formyl-N(1)-(5-phospho-D-ribosyl)glycinamide
Step 1 of 2: phosphoribosylformylglycinamidine synthase (EC 6.3.5.3). Genes: purL (Bd3004, Q6MIZ0)
  N(2)-formyl-N(1)-(5-phospho-beta-D-ribosyl)glycinamide + L-glutamine + ATP + H2O = 2-formamido-N(1)-(5-O-phospho-beta-D-ribosyl)acetamidine + L-glutamate + ADP + phosphate + H(+) [RHEA:17129]
Step 2 of 2: phosphoribosylformylglycinamidine cyclo-ligase (EC 6.3.3.1). Genes: purM (Bd3001, Q6MIZ3)
  2-formamido-N(1)-(5-O-phospho-beta-D-ribosyl)acetamidine + ATP = 5-amino-1-(5-phospho-beta-D-ribosyl)imidazole + ADP + phosphate + H(+) [RHEA:23032]

Not placed at a step:
Other members. Genes: purD (Bd3006, Q6MIY8)
